Organism: Zea mays. Proteins placed by automatic annotation (unreviewed entries).

Other members. Genes: B6TAH3, B6TVD2, B6UC94, LOC103641883 (K7UKK5), LOC100381906 (A0A096QR66), LOC103646146 (A0A1D6E4M0), LOC100282703 (A0A804M5W5), LOC100285955 (A0A804REQ4)

Pathway: polypeptide chain elongation (protein biosynthesis) in Zea mays.
